# Protein export - Thermosynechococcus sp. NK55
KEGG pathway thn03060
Organism: Thermosynechococcus sp. NK55 (Prokaryotes > Bacteria > Cyanobacteriota > Thermosynechococcus)
Projected from a reference pathway through KEGG orthologs, so not all of it need apply to this organism.
Class: Genetic Information Processing > Folding, sorting and degradation

The protein export is the active transport of proteins from the cytoplasm to the exterior of the cell, or to the periplasmic compartment in Gram-negative bacteria. The sec dependent pathway is the general protein export system that transports newly synthesized proteins into or across the cell membrane. The translocation channel is formed from a conserved trimeric membrane protein complex, called the Sec61/SecY complex. The twin-arginine translocation (Tat) pathway is another protein transport system that transports folded proteins in bacteria, archaea, and chloroplasts. Many Tat systems comprise three functionally different membrane proteins, TatA, TatB, and TatC, but TatA and TatE seem to have overlapping functions, with TatA having by far the more important role.

Genes:
secY (NK55_09710): preprotein translocase subunit SecY [K03076]
secE (NK55_00590): preprotein translocase subunit SecE [K03073]
secG (NK55_01660): preprotein translocase subunit SecG [K03075]
secF (NK55_01020): preprotein translocase subunit SecF [K03074]
yidC (NK55_11985): inner membrane protein translocase component YidC [K03217]
secA (NK55_05930): preprotein translocase subunit SecA [K03070; EC 7.4.2.8]
ffh (NK55_06560): signal recognition particle subunit Ffh [K03106; EC 3.6.5.4]
ftsY (NK55_11210): signal recognition particle docking protein FtsY [K03110]
arsA-1 (NK55_05890): arsenite-activated anion-transporting ATPase ArsA [K01551; EC 7.3.2.7, 7.3.-.-]
mttA (NK55_02375): twin-arginine protein translocation system component MttA [K03116]
tatC (NK55_11350): twin-arginine protein translocation system component TatC [K03118]
lepB2 (NK55_05785): signal peptidase I LepB2 [K03100; EC 3.4.21.89]
lepB1 (NK55_06855): thylakoid signal peptidase I LepB1 [K03100; EC 3.4.21.89]
lspA (NK55_02065): lipoprotein signal peptidase II LspA [K03101; EC 3.4.23.36]
